RNA biosynthesis > transcriptional regulation > transcriptional repression > LEUNIG-SEUSS repressor complex
Aegilops tauschii, MapMan bin assignment (PLAZA 5.0)

Identifier: 15.5.51.6
Parent bin: RNA biosynthesis > transcriptional regulation > transcriptional repression
Child terms with annotated genes: RNA biosynthesis > transcriptional regulation > transcriptional repression > LEUNIG-SEUSS repressor complex > component LUG/LUH (5); RNA biosynthesis > transcriptional regulation > transcriptional repression > LEUNIG-SEUSS repressor complex > adapter component SEU/SLK (5)

RNA biosynthesis > transcriptional regulation > transcriptional repression > LEUNIG-SEUSS repressor complex > component LUG/LUH (5):
- AET3Gv20270400
- AET3Gv20536000
- AET3Gv20536200
- AET5Gv21240400
- AET6Gv20937300

RNA biosynthesis > transcriptional regulation > transcriptional repression > LEUNIG-SEUSS repressor complex > adapter component SEU/SLK (5):
- AET7Gv20367900
- AET4Gv20218500
- AET7Gv20117400
- AET7Gv21272300
- AET4Gv20218900
